L-lysine biosynthesis via AAA pathway in Exserohilum turcica Et28A

Class: Amino-acid biosynthesis. Proteins placed by automatic annotation (unreviewed entries).

Sub-pathway: L-alpha-aminoadipate from 2-oxoglutarate
Step 1 of 5: homocitrate synthase (EC 2.3.3.14). Genes: SETTUDRAFT_135723 (R0KCR5)
  acetyl-CoA + 2-oxoglutarate + H2O = (2R)-homocitrate + CoA + H(+) [RHEA:12929]
Step 3 of 5: homoaconitate hydratase (EC 4.2.1.36). Genes: SETTUDRAFT_107579 (R0KGD0)
  (2R,3S)-homoisocitrate = cis-homoaconitate + H2O [RHEA:15485]

Sub-pathway: L-lysine from L-alpha-aminoadipate (fungal route)
Step 1 of 3: L-2-aminoadipate reductase (EC 1.2.1.95); L-aminoadipate-semialdehyde dehydrogenase (EC 1.2.1.31). Genes: SETTUDRAFT_166785 (R0KSV3)
  (S)-2-amino-6-oxohexanoate + AMP + diphosphate + NADP(+) = L-2-aminoadipate + NADPH + ATP + H(+) [RHEA:46936]
  (S)-2-amino-6-oxohexanoate + NAD(+) + H2O = L-2-aminoadipate + NADH + 2 H(+) [RHEA:12308]
  (S)-2-amino-6-oxohexanoate + NADP(+) + H2O = L-2-aminoadipate + NADPH + 2 H(+) [RHEA:12304]
Step 3 of 3: saccharopine dehydrogenase (NAD(+), L-lysine-forming) (EC 1.5.1.7). Genes: SETTUDRAFT_168897 (R0ISD8)
  L-saccharopine + NAD(+) + H2O = L-lysine + 2-oxoglutarate + NADH + H(+) [RHEA:12440]
